Protein lipoylation via endogenous pathway in Gryllotalpicola protaetiae

Class: Protein modification. Proteins placed by automatic annotation (unreviewed entries).

Sub-pathway: protein N(6)-(lipoyl)lysine from octanoyl-[acyl-carrier-protein]
Step 1 of 2: lipoyl(octanoyl) transferase (EC 2.3.1.181). Genes: lipB (D7I44_16860, A0A387BSH5)
  octanoyl-[ACP] + L-lysyl-[protein] = N(6)-octanoyl-L-lysyl-[protein] + holo-[ACP] + H(+) [RHEA:17665]
Step 2 of 2: lipoyl synthase (EC 2.8.1.8). Genes: lipA (D7I44_16865, A0A387BLH4)
  [[Fe-S] cluster scaffold protein carrying a second [4Fe-4S](2+) cluster] + N(6)-octanoyl-L-lysyl-[protein] + 2 oxidized [2Fe-2S]-[ferredoxin] + 2 S-adenosyl-L-methionine + 4 H(+) = [[Fe-S] cluster scaffold protein] + N(6)-[(R)-dihydrolipoyl]-L-lysyl-[protein] + 4 Fe(3+) + 2 hydrogen sulfide + 2 5'-deoxyadenosine + 2 L-methionine + 2 reduced [2Fe-2S]-[ferredoxin] [RHEA:16585]
